Pathway: Arginine biosynthesis - Roseitalea porphyridii
KEGG pathway rpod00220
Organism: Roseitalea porphyridii (Prokaryotes > Bacteria > Alphaproteobacteria > Roseitalea)
Genes are placed on KEGG's reference pathway by orthology. The organism may not use every step.
Class: Metabolism > Amino acid metabolism

## Ornithine biosynthesis, glutamate => ornithine (module M00028, complete in this genome)
Step 1: L-Glutamate => N-Acetyl-L-glutamate. Acetyl-CoA + L-Glutamate <=> CoA + N-Acetyl-L-glutamate (R00259, EC 2.3.1.1). Catalysed by glutamate N-acetyltransferase / amino-acid N-acetyltransferase: argJ (E0E05_15650); N-acetylglutamate synthase: E0E05_07120.
Step 2: N-Acetyl-L-glutamate => N-Acetyl-L-glutamate 5-phosphate. ATP + N-Acetyl-L-glutamate <=> ADP + N-Acetyl-L-glutamate 5-phosphate (R02649, EC 2.7.2.8). Catalysed by acetylglutamate kinase: argB (E0E05_15205).
Step 3: N-Acetyl-L-glutamate 5-phosphate => N-Acetyl-L-glutamate 5-semialdehyde. N-Acetyl-L-glutamate 5-semialdehyde + Orthophosphate + NADP+ <=> N-Acetyl-L-glutamate 5-phosphate + NADPH + H+ (R03443, EC 1.2.1.38). Catalysed by N-acetyl-gamma-glutamyl-phosphate reductase: argC (E0E05_07085).
Step 4: N-Acetyl-L-glutamate 5-semialdehyde => N-Acetylornithine. N-Acetylornithine + 2-Oxoglutarate <=> N-Acetyl-L-glutamate 5-semialdehyde + L-Glutamate (R02283, EC 2.6.1.11). Catalysed by acetylornithine/N-succinyldiaminopimelate aminotransferase: E0E05_01970.
Step 5: N-Acetylornithine => L-Ornithine. N-Acetylornithine + H2O <=> Acetate + L-Ornithine (R00669, EC 3.5.1.16). Catalysed by acetylornithine deacetylase: argE (E0E05_11245). Alternatively: N-Acetylornithine + L-Glutamate <=> L-Ornithine + N-Acetyl-L-glutamate (R02282, EC 2.3.1.35). Catalysed by glutamate N-acetyltransferase / amino-acid N-acetyltransferase: argJ.

## Arginine biosynthesis, ornithine => arginine (module M00844, complete in this genome)
Step 1: Carbamoyl phosphate + L-Ornithine => L-Citrulline. Carbamoyl phosphate + L-Ornithine <=> Orthophosphate + L-Citrulline (R01398, EC 2.1.3.3). Catalysed by ornithine carbamoyltransferase: argF (E0E05_01965).
Step 2: L-Citrulline + L-Aspartate => N-(L-Arginino)succinate. ATP + L-Citrulline + L-Aspartate <=> AMP + Diphosphate + N-(L-Arginino)succinate (R01954, EC 6.3.4.5). Catalysed by argininosuccinate synthase: E0E05_00635.
Step 3: N-(L-Arginino)succinate => L-Arginine + Fumarate. N-(L-Arginino)succinate <=> Fumarate + L-Arginine (R01086, EC 4.3.2.1). Catalysed by argininosuccinate lyase: argH (E0E05_00390).

## Ornithine-ammonia cycle (module M00978, partly present)
Step 1: Ammonia => L-Glutamine. ATP + L-Glutamate + Ammonia <=> ADP + Orthophosphate + L-Glutamine (R00253, EC 6.3.1.2). Catalysed by glutamine synthetase: E0E05_06095, E0E05_02385, E0E05_02455, glnA (E0E05_08485).
Step 2: L-Glutamine => Carbamoyl phosphate. 2 ATP + L-Glutamine + HCO3- + H2O <=> 2 ADP + Orthophosphate + L-Glutamate + Carbamoyl phosphate (R00575, EC 6.3.5.5). Catalysed by carbamoyl-phosphate synthase large subunit: carB (E0E05_05065); carbamoyl-phosphate synthase small subunit: carA (E0E05_05085).
Step 3: Carbamoyl phosphate => L-Citrulline. Reaction R01398 (argF), as in step 1 of module M00844.
Step 4: L-Citrulline => N-(L-Arginino)succinate. Reaction R01954 (E0E05_00635), as in step 2 of module M00844.
Step 5: N-(L-Arginino)succinate => L-Arginine. Reaction R01086 (argH), as in step 3 of module M00844.
Step 6: L-Arginine => CO2 + Ammonia. Reaction R13308. No gene is listed for this step.

## Further reactions
  N-Acetyl-L-citrulline => L-Citrulline. N-Acetyl-L-citrulline + H2O <=> Acetate + L-Citrulline (R09107, EC 3.5.1.16). Catalysed by acetylornithine deacetylase: argE.
  L-Glutamate <=> Ammonia. L-Glutamate + NAD+ + H2O <=> 2-Oxoglutarate + Ammonia + NADH + H+ (R00243, EC 1.4.1.2). Catalysed by glutamate dehydrogenase: E0E05_00470.
  L-Glutamate <=> Ammonia. L-Glutamate + NADP+ + H2O <=> 2-Oxoglutarate + Ammonia + NADPH + H+ (R00248, EC 1.4.1.4). Catalysed by glutamate dehydrogenase (NADP+): E0E05_03820.
  L-Glutamine => Ammonia. L-Glutamine + H2O <=> L-Glutamate + Ammonia (R00256, EC 3.5.1.2, 6.3.5.5). Catalysed by carbamoyl-phosphate synthase large subunit: carB; carbamoyl-phosphate synthase small subunit: carA; phosphoribosylformylglycinamidine synthase subunit PurQ / glutaminase: purQ (E0E05_10395).
  Urea => Ammonia + HCO3-. Urea + 2 H2O <=> HCO3- + 2 Ammonia (R13420, EC 3.5.1.5). Catalysed by urease subunit alpha: ureC (E0E05_12150); urease subunit beta: E0E05_12120; urease subunit gamma: E0E05_12110.
  2-Oxoglutarate => L-Glutamate. L-Aspartate + 2-Oxoglutarate <=> Oxaloacetate + L-Glutamate (R00355, EC 2.6.1.1). Catalysed by aspartate aminotransferase: E0E05_13480, E0E05_14950.

## Modules complete in this genome
  Ornithine biosynthesis, glutamate => ornithine (M00028)
  Arginine biosynthesis, ornithine => arginine (M00844)
